Organism: Egibacter rhizosphaerae EGI 80759, genome GCF_004322855.1 (Actinomycetota); 5 of 5 orthologous groups of one pathway present.

- GcvP1, Glycine cleavage system protein P (pyridoxal-binding), N-terminal domain (COG0403; EC 1.4.4.2): ER308_RS09735 (WP_131154806.1, 952 aa)
- GcvP2, Glycine cleavage system protein P (pyridoxal-binding), C-terminal domain (COG1003; EC 1.4.4.2): ER308_RS09735 (WP_131154806.1, 952 aa)
- GcvT, Glycine cleavage system protein T (aminomethyltransferase) (COG0404; EC 2.1.2.10): ER308_RS06615 (WP_131154242.1, 843 aa), ER308_RS06645 (WP_131154248.1, 423 aa), ER308_RS09730 (WP_131154805.1, 377 aa)
- GcvH, Glycine cleavage system protein H (lipoate-binding) (COG0509): ER308_RS19900 (WP_131156596.1, 126 aa)
- Lpd, Dihydrolipoyl dehydrogenase (COG1249; EC 1.8.1.4): ER308_RS00650 (WP_131153224.1, 468 aa), ER308_RS06950 (WP_131154301.1, 466 aa), ER308_RS14475 (WP_131155638.1, 462 aa)

Pathway or system: Glycine cleavage.
